Pathway: Fluorobenzoate degradation - Prauserella marina
KEGG pathway pmad00364
Organism: Prauserella marina (Prokaryotes > Bacteria > Actinomycetota > Prauserella)
Derived from the reference map by orthology, which does not show that the pathway is active here.
Class: Metabolism > Xenobiotics biodegradation and metabolism

Reactions
  3-Fluorocatechol => 2-Fluoro-cis,cis-muconate. 3-Fluorocatechol + Oxygen <=> 2-Fluoro-cis,cis-muconate (R08114, EC 1.13.11.1). Catalysed by catechol 1,2-dioxygenase: BAY61_14265.
  5-Fluoromuconolactone => 2-Maleylacetate. 5-Fluoromuconolactone + H2O <=> 2-Maleylacetate + Hydrofluoric acid (R08120, EC 3.1.1.45). Catalysed by carboxymethylenebutenolidase: BAY61_01280, BAY61_04935, BAY61_28615.
  4-Fluorocatechol => 3-Fluoro-cis,cis-muconate. 4-Fluorocatechol + Oxygen <=> 3-Fluoro-cis,cis-muconate (R08115, EC 1.13.11.1). Catalysed by catechol 1,2-dioxygenase: BAY61_14265.
  3-Fluoro-cis,cis-muconate <=> 4-Fluoromuconolactone (R08116, EC 5.5.1.1). Catalysed by muconate cycloisomerase: BAY61_08090.
  4-Fluoromuconolactone => 2-Maleylacetate. 4-Fluoromuconolactone + H2O <=> 2-Maleylacetate + Hydrofluoric acid (R08121, EC 3.1.1.45). Catalysed by carboxymethylenebutenolidase: BAY61_01280, BAY61_04935, BAY61_28615.
